A KEGG organism pathway
Organism: Paenibacillus chitinolyticus (Prokaryotes > Bacteria > Bacilli > Paenibacillus)
Genes are placed on KEGG's reference pathway by orthology. The organism may not use every step.

## Interactions and regulation (reference wiring, genes placed by orthology)
* PC41400_23015 [iscS]/PC41400_24110 [iscS] activates PC41400_29560 [TST].
* PC41400_23015 [iscS]/PC41400_24110 [iscS] activates PC41400_28555 [tusA].
* PC41400_08380 [moaX] binds PC41400_08375 [moeB].
* PC41400_08380 [moaX] activates PC41400_08380 [moaX].
* PC41400_23015 [iscS]/PC41400_24110 [iscS] activates PC41400_08375 [moeB].
* PC41400_23015 [iscS]/PC41400_24110 [iscS] activates PC41400_23010 [thiI].

## Genes
* PC41400_23015: cysteine desulfurase [K04487; EC 2.8.1.7]
* PC41400_24110: cysteine desulfurase [K04487; EC 2.8.1.7]
* PC41400_29560: sulfurtransferase [K01011; EC 2.8.1.1, 2.8.1.2]
* PC41400_28555: sulfurtransferase TusA family protein [K04085; EC 2.8.1.-]
* PC41400_24120: tRNA 2-thiouridine(34) synthase MnmA [K00566; EC 2.8.1.13]
* PC41400_26035: GTP 3',8-cyclase MoaA [K03639; EC 4.1.99.22]
* PC41400_08380: molybdopterin converting factor [K21142; EC 2.8.1.12]
* PC41400_08375: thiamine biosynthesis protein ThiF [K21029; EC 2.7.7.80]
* moaC (PC41400_04930): cyclic pyranopterin monophosphate synthase MoaC [K03637; EC 4.6.1.17]
* PC41400_04935: molybdopterin adenylyltransferase [K03831; EC 2.7.7.75]
* PC41400_23010: tRNA 4-thiouridine(8) synthase ThiI [K03151; EC 2.8.1.4]
* thiS (PC41400_28385): thiamine biosynthesis protein ThiS [K03154]

Name of this pathway: Sulfur relay system - Paenibacillus chitinolyticus
KEGG pathway pchi04122
Class: Genetic Information Processing > Folding, sorting and degradation

Ubiquitin and ubiquitin-like proteins (Ubls) are signalling messengers that control many cellular functions, such as cell proliferation, apoptosis, and DNA repair. It is suggested that Ub-protein modification evolved from prokaryotic sulfurtransfer systems. Molybdenum cofactor (Moco) and thiamin are sulfur-containing cofactors whose biosynthesis includes a key sulfur transfer step that uses unique sulfur carrier proteins, MoaD and ThiS. Ubiquitin, MoaD, and ThiS are all structurally related proteins whose C-termini are activated through adenylation by homologous E1-like enzymes. s2T biosynthesis may share similar chemistry with Moco and thiamin synthesis. In Saccharomyces cerevisiae, Urm1 and Uba4 function as part of a ubl protein conjugation system, though they have sequence homology to bacterial sulfur-transfer enzymes and the ability to function in sulfur transfer.
